MapMan bin: Protein homeostasis > protein quality control > ER Quality Control (ERQC) machinery > BiP chaperone system > ERdj3B-BiP-SDF2 chaperone complex > chaperone component BiP
Species: Quercus lobata
Database: MapMan bin assignment (PLAZA 5.0)
Identifier: 19.1.1.2.1.1
Parent bin: Protein homeostasis > protein quality control > ER Quality Control (ERQC) machinery > BiP chaperone system > ERdj3B-BiP-SDF2 chaperone complex

Genes assigned to this bin (4):
- LOC115957681 (heat shock 70 kDa protein 16-like)
- LOC115988835 (heat shock 70 kDa protein 15-like)
- LOC115991622 (heat shock 70 kDa protein 16-like)
- QL05p073729
